EMBL GEMs Acidipropionibacterium thoenii DSM 20276: Pentose phosphate pathway
Organism: Acidipropionibacterium thoenii DSM 20276
10 reactions and 14 genes.
The model file names no subsystems; reactions are grouped by the subsystem or pathway that their identifiers have in BiGG, VMH, KEGG or MetaCyc, so a group may be only a fragment of its pathway.

1. Glucose 6-phosphate dehydrogenase, EC 1.1.1.49
   D-Glucose 6-phosphate + Nicotinamide adenine dinucleotide phosphate <-> 6-phospho-D-glucono-1,5-lactone + H+ + Nicotinamide adenine dinucleotide phosphate - reduced  (cytosol)
   Genes: WP_084648569.1

2. 6-phosphogluconolactonase, EC 3.1.1.31
   6-phospho-D-glucono-1,5-lactone + H2O -> 6-Phospho-D-gluconate + H+  (cytosol)
   Genes: WP_027588273.1

3. Phosphogluconate dehydrogenase, EC 1.1.1.44
   6-Phospho-D-gluconate + Nicotinamide adenine dinucleotide phosphate -> CO2 + Nicotinamide adenine dinucleotide phosphate - reduced + D-Ribulose 5-phosphate  (cytosol)
   Genes: WP_027588248.1

4. Ribulose 5-phosphate 3-epimerase, EC 5.1.3.1
   D-Ribulose 5-phosphate <-> D-Xylulose 5-phosphate  (cytosol)
   Genes: WP_027586643.1 or WP_027586921.1

5. Transketolase, EC 2.2.1.1
   Alpha-D-Ribose 5-phosphate + D-Xylulose 5-phosphate <-> Glyceraldehyde 3-phosphate + Sedoheptulose 7-phosphate  (cytosol)
   Genes: WP_027588114.1 or WP_084648363.1

6. Transaldolase, EC 2.2.1.2
   Glyceraldehyde 3-phosphate + Sedoheptulose 7-phosphate <-> D-Erythrose 4-phosphate + D-Fructose 6-phosphate  (cytosol)
   Genes: WP_084648345.1

7. Sedoheptulose 1,7-bisphosphate D-glyceraldehyde-3-phosphate-lyase, EC 4.1.2.13
   Sedoheptulose 1,7-bisphosphate <-> Dihydroxyacetone phosphate + D-Erythrose 4-phosphate  (cytosol)
   Genes: WP_027586434.1 or WP_027586583.1

8. Transketolase, EC 2.2.1.1
   D-Erythrose 4-phosphate + D-Xylulose 5-phosphate <-> D-Fructose 6-phosphate + Glyceraldehyde 3-phosphate  (cytosol)
   Genes: WP_027588114.1 or WP_084648363.1

9. Phosphofructokinase (s7p), EC 2.7.1.11
   ATP + Sedoheptulose 7-phosphate -> ADP + H+ + Sedoheptulose 1,7-bisphosphate  (cytosol)
   Genes: WP_027586456.1 or WP_051232661.1

10. Ribose-5-phosphate isomerase, EC 5.3.1.6
   Alpha-D-Ribose 5-phosphate <-> D-Ribulose 5-phosphate  (cytosol)
   Genes: WP_027588108.1 or WP_027588255.1

Genes: WP_027586434.1, WP_027586583.1, WP_084648569.1, WP_027588248.1, WP_027586456.1, WP_051232661.1, WP_027588273.1, WP_027586643.1, WP_027586921.1, WP_027588108.1, WP_027588255.1, WP_084648345.1, WP_027588114.1, WP_084648363.1